Target: Srpra
Organism: Mus musculus (translated from human by orthology)
Identifier: Q9DBG7
Protein name: Signal recognition particle receptor subunit alpha

Regulation collected from pathway and interaction resources:
Srp54 (Signal recognition particle subunit SRP54) activates Srpra [CA1, Cui2007, HINT, SIGNOR, Wang; PMID 12913112, 27241309, 33053321, 34020957, 30649417]
Transcription factors without a cited paper, each regulates transcription of Srpra: E2f4 [ARACNe-GTEx, PAZAR, RegNetwork, TRED, DoRothEA confidence A]
Binding partners, no direction known: Rusc2 [HPRD, SPIKE; PMID 16169070]